Organism: Succinivibrio dextrinosolvens. Proteins placed by automatic annotation (unreviewed entries).

Sub-pathway: glycine from L-serine
Step 1 of 1: glycine hydroxymethyltransferase (EC 2.1.2.1). Genes: glyA (SAMN04487865_104122, A0A662ZCJ4)
  (6R)-5,10-methylene-5,6,7,8-tetrahydrofolate + glycine + H2O = (6S)-5,6,7,8-tetrahydrofolate + L-serine [RHEA:15481]

Pathway: glycine biosynthesis (amino-acid biosynthesis) in Succinivibrio dextrinosolvens.
